TRNA-queuosine biosynthesis in Corynebacterium kroppenstedtii DSM 44385

Class: tRNA modification. Proteins placed by automatic annotation (unreviewed entries).

Member: tRNA-guanosine(34) preQ1 transglycosylase (EC 2.4.2.29). Genes: tgt (ckrop_0171, C4LGK8)
  7-aminomethyl-7-carbaguanine + guanosine(34) in tRNA = 7-aminomethyl-7-carbaguanosine(34) in tRNA + guanine [RHEA:24104]
